Base excision repair - Niastella koreensis
KEGG pathway nko03410
Organism: Niastella koreensis (Prokaryotes > Bacteria > Bacteroidota > Niastella)
Projected from a reference pathway through KEGG orthologs, so not all of it need apply to this organism.
Class: Genetic Information Processing > Replication and repair

Base excision repair (BER) is the predominant DNA damage repair pathway for the processing of small base lesions, derived from oxidation and alkylation damages. BER is normally defined as DNA repair initiated by lesion-specific DNA glycosylases and completed by either of the two sub-pathways: short-patch BER where only one nucleotide is replaced and long-patch BER where 2-13 nucleotides are replaced. Each sub-pathway of BER relies on the formation of protein complexes that assemble at the site of the DNA lesion and facilitate repair in a coordinated fashion. This process of complex formation appears to provide an increase in specificity and efficiency to the BER pathway, thereby facilitating the maintenance of genome integrity by preventing the accumulation of highly toxic repair intermediates.

## Genes
- Niako_0526: DNA-(apurinic or apyrimidinic site) lyase [K10773; EC 3.2.2.-, 4.2.99.18]
- Niako_6651: endonuclease III, DNA-(apurinic or apyrimidinic site) lyase [K10773; EC 3.2.2.-, 4.2.99.18]
- Niako_1226: Uracil-DNA glycosylase [K03648; EC 3.2.2.27]
- Niako_5791: A/G-specific DNA-adenine glycosylase [K03575; EC 3.2.2.31]
- Niako_7006: 3-methyladenine DNA glycosylase [K03652; EC 3.2.2.21]
- Niako_6712: DNA glycosylase/AP lyase, H2TH DNA-binding protein [K05522; EC 3.2.2.-, 4.2.99.18]
- Niako_6065: DNA-3-methyladenine glycosylase II [K01247; EC 3.2.2.21]
- Niako_6079: HhH-GPD family protein [K01247; EC 3.2.2.21]
- Niako_1106: DNA-3-methyladenine glycosylase I [K01246; EC 3.2.2.20]
- Niako_4240: G/U mismatch-specific uracil-DNA glycosylase [K03649; EC 3.2.2.28]
- Niako_1651: exodeoxyribonuclease III Xth [K01142; EC 3.1.11.2]
- Niako_5941: Endonuclease/exonuclease/phosphatase [K01142; EC 3.1.11.2]
- Niako_6022: exodeoxyribonuclease III Xth [K01142; EC 3.1.11.2]
- Niako_6289: DNA polymerase I [K02335; EC 2.7.7.7]
- Niako_5115: exonuclease RecJ [K07462; EC 3.1.-.-]
- Niako_2291: DNA ligase, NAD-dependent [K01972; EC 6.5.1.2]
- Niako_6046: DNA ligase [K01972; EC 6.5.1.2]
